# OBART09G04870 targets (part 2 of 7)

Organism: Oryza barthii
Source: PlantRegMap
Method: promoter scan with the factor's binding motif, no further support

Genes with the motif in their promoter, continued:
OBART10G10550, OBART09G16960, OBART01G25170, OBART06G15130, OBART10G06670, OBART08G02030, OBART11G02170, OBART10G16750, OBART03G35890, OBART10G18820, OBART08G20060, OBART03G17710, OBART01G09890, OBART03G39690, OBART03G25950, OBART03G30590, OBART07G21490, OBART01G13890, OBART11G18180, OBART07G19640, OBART07G02340, OBART08G21930, OBART02G19580, OBART05G12360, OBART08G12200,
OBART08G07650, OBART08G16390, OBART01G15470, OBART03G30670, OBART03G38340, OBART12G07200, OBART02G09270, OBART11G02470, OBART04G06960, OBART10G17400, OBART05G10800, OBART01G15970, OBART04G03660, OBART02G27660, OBART01G41390, OBART07G15140, OBART04G18450, OBART05G19450, OBART05G22220, OBART03G40380, OBART05G12480, OBART02G03280, OBART08G16180, OBART03G23650, OBART11G15540,
OBART12G00730, OBART06G20140, OBART02G10540, OBART05G27450, OBART01G10280, OBART04G02480, OBART03G39880, OBART07G22800, OBART08G20560, OBART12G10040, OBART02G31250, OBART11G19460, OBART05G06060, OBART02G24230, OBART04G03960, OBART07G03430, OBART02G02540, OBART02G16170, OBART03G37730, OBART07G03160, OBART01G18920, OBART12G01230, OBART03G05600, OBART07G07210, OBART07G19190,
OBART08G17810, OBART06G21950, EPlOBAG00000002319, OBART11G05960, OBART10G06040, OBART02G30290, OBART11G15440, OBART08G12720, OBART05G03650, OBART08G05350, OBART02G23710, OBART12G18880, OBART08G15990, OBART12G07420, OBART03G04290, OBART12G08580, OBART02G14210, OBART08G18630, OBART03G12330, OBART09G12120, OBART11G16510, OBART10G01620, OBART03G38130, OBART04G00830, OBART07G07850,
OBART01G01260, OBART04G17800, OBART08G19050, OBART01G07660, OBART08G17340, OBART06G24510, OBART04G04930, OBART05G28280, OBART02G02260, OBART05G21880, OBART09G13910, OBART06G11650, OBART01G29650, OBART04G10810, OBART04G03090, OBART09G08120, OBART02G33490, OBART02G17550, OBART10G12210, OBART12G05760, OBART06G01070, OBART06G18250, OBART01G10380, OBART09G03810, OBART12G01110,
OBART01G03940, OBART07G00750, OBART03G07370, OBART11G15580, OBART01G29720, OBART03G17870, OBART02G16920, OBART07G04510, OBART05G17710, OBART08G10710, OBART10G12720, OBART03G07540, OBART01G07220, OBART06G18850, OBART06G27250, OBART05G00190, OBART07G11530, OBART07G03520, OBART01G07610, EPlOBAG00000002314, EPlOBAG00000002325, OBART07G12550, OBART05G24960, OBART11G05250, OBART09G03290,
OBART09G06710, OBART05G09450, OBART08G03220, OBART06G20620, OBART01G32590, OBART06G03770, OBART02G10330, OBART08G00340, OBART08G23140, OBART01G32040, OBART01G02690, OBART03G07430, OBART03G10820, OBART02G33260, MOCS3, OBART03G39070, OBART11G01340, OBART08G13540, OBART05G06380, OBART08G03240, OBART07G06080, OBART02G07050, OBART07G10300, OBART05G17770, OBART10G14140,
OBART11G22430, OBART01G31190, OBART02G20850, OBART03G24540, OBART01G43960, OBART02G22540, OBART05G25140, OBART05G12890, OBART02G14820, OBART03G26070, OBART04G00520, OBART08G00610, OBART01G14200, OBART01G44720, OBART11G15840, OBART10G15350, OBART11G01080, OBART01G10940, OBART02G35800, OBART09G14820, OBART02G23900, OBART06G11890, OBART09G17280, OBART09G04220, OBART01G39360,
OBART02G37680, OBART07G10770, OBART11G06820, OBART09G08280, OBART11G06630, OBART11G07760, OBART03G11920, OBART03G13860, OBART06G22650, OBART04G27940, OBART05G05330, OBART02G07110, OBART01G13870, OBART10G05620, EPlOBAG00000000568, OBART12G13880, OBART06G04750, OBART12G14650, OBART01G21580, OBART02G03990, OBART08G08330, OBART06G18620, OBART05G17730, OBART10G17480, OBART01G41110,
OBART01G31010, OBART10G02850, OBART08G19410, OBART04G02920, OBART08G18650, OBART12G07540, OBART02G30430, OBART08G21830, OBART05G02740, OBART11G08350, OBART12G09180, OBART08G03950, OBART10G15770, OBART12G15740, OBART10G13140, OBART11G23380, OBART04G26460, OBART08G10620, OBART10G08700, OBART02G29220, OBART07G02970, EPlOBAG00000000593, OBART07G00220, OBART07G18060, OBART04G22500,
OBART10G01820, OBART06G06980, OBART05G15390, OBART06G10870, OBART09G10880, OBART06G27150, OBART12G10360, OBART06G26360, OBART12G05010, OBART03G11360, OBART07G15880, OBART03G14820, OBART06G20920, OBART01G14280, OBART06G02350, OBART12G11190, OBART03G30930, OBART07G23010, OBART03G29900, OBART01G30490, OBART03G22430, OBART07G24330, OBART09G00460, OBART02G36880, OBART07G24260,
OBART04G27650, OBART06G09310, OBART05G07050, OBART06G26350, OBART08G03800, OBART06G23780, OBART07G23780, OBART11G15220, OBART10G11920, COQ6, OBART07G21670, OBART03G21530, OBART05G19330, OBART01G44760, OBART11G19120, OBART08G18330, OBART02G00240, OBART02G07130, OBART05G18850, OBART05G12470, OBART03G09890, OBART03G34460, OBART06G11180, OBART02G35620, OBART07G15190,
OBART03G05450, OBART03G29270, EPlOBAG00000001376, OBART12G01440, OBART05G12320, OBART05G00400, OBART12G04860, OBART11G07300, OBART01G35340, OBART02G17970, OBART03G35720, OBART10G13260, OBART02G09370, OBART01G22810, OBART04G25130, OBART01G43760, OBART04G20340, OBART01G08690, OBART06G06730, OBART07G05060, OBART07G02210, OBART04G03980, OBART12G03080, OBART08G15370, OBART07G02320,
OBART04G15770, OBART09G16930, OBART01G15990, PFP-ALPHA, OBART07G22570, OBART06G12200, OBART05G16420, OBART09G18530, OBART10G14790, OBART04G18380, OBART07G01710, OBART03G33660, OBART03G31090, OBART01G11650, OBART10G10230, OBART04G01370, OBART01G41070, OBART06G22150, OBART05G24700, OBART09G09160, OBART05G12760, OBART03G19450, OBART04G30410, OBART01G13850, OBART02G00040,
OBART12G15450, OBART11G20450, OBART01G43720, OBART03G20900, OBART03G30650, OBART07G23440, OBART09G01150, OBART07G00410, OBART01G10200, OBART07G05370, OBART04G02230, OBART02G35400, OBART04G30220, OBART08G18490, OBART03G32500, OBART01G05900, OBART02G11550, OBART03G21000, OBART01G08050, OBART03G16250, OBART05G19010, OBART03G30040, OBART03G16520, OBART04G14000, OBART01G38060,
OBART12G10910, OBART07G08320, OBART06G18340, OBART01G05190, OBART02G06550, OBART01G27430, OBART05G20810, OBART09G17740, OBART07G24830, OBART01G01770, OBART07G10480, OBART01G24790, OBART09G11670, OBART11G04120, OBART06G17300, OBART07G14110, OBART01G32000, OBART08G07610, OBART03G01960, OBART06G14000, OBART03G33810, OBART08G09970, OBART07G26070, OBART01G42850, OBART11G04930,
OBART01G32980, OBART10G09520, OBART09G18870, OBART01G43980, OBART08G01520, C20ox2, OBART10G14500, OBART01G29280, OBART05G14070, EPlOBAG00000000507, OBART09G08980, OBART10G17000, OBART01G19040, OBART01G42770, OBART02G19360, OBART12G05200, OBART05G08660, OBART03G24340, OBART01G29240, OBART03G29700, OBART11G01830, OBART06G11880, OBART07G18120, OBART11G16700, OBART10G14520,
OBART05G03590, OBART04G29950, OBART12G04850, OBART08G17780, OBART02G21150, OBART05G02960, OBART02G26570, OBART12G06370, OBART06G27870, OBART02G09980, OBART06G16780, OBART04G12480, OBART01G10020, OBART04G25920, OBART01G25050, OBART11G13000, OBART02G09930, OBART07G03260, OBART03G32470, OBART02G13320, OBART06G07020, OBART01G37940, OBART10G02530, OBART07G20740, OBART04G00250,
EPlOBAG00000002087, OBART03G35490, OBART07G05230, OBART08G19780, OBART11G18960, OBART12G18910, OBART04G16180, OBART05G15900, OBART01G23490, OBART06G25200, OBART11G08750, OBART09G10000, OBART07G20440, OBART03G32620, OBART12G18010, OBART05G26690, OBART01G43540, OBART01G42830, OBART02G01180, OBART07G03480, OBART04G30170, OBART04G13890, OBART03G34320, OBART12G03450, OBART05G05140,
OBART02G06620, OBART01G40030, OBART03G06830, OBART03G13890, OBART12G08820, OBART11G15650, OBART02G26780, OBART08G03850, OBART02G21570, OBART05G13000, OBART11G22940, OBART06G23520, OBART03G28110, OBART05G01520, OBART07G08940, OBART08G05360, OBART09G03260, OBART03G41060, OBART01G25710, OBART12G18870, OBART10G13000, OBART04G25070, OBART11G21040, OBART01G34260, OBART07G24900,
OBART10G16640, OBART01G28460, OBART08G23480, OBART08G09610, OBART08G14120, OBART06G09690, OBART06G24050, OBART08G19150, OBART03G06090, OBART04G14210, OBART12G04690, OBART01G34380, OBART08G23890, OBART07G15840, OBART05G02380, OBART02G11170, OBART03G24070, OBART05G17010, OBART01G04750, OBART08G23440, OBART01G31890, OBART07G08480, OBART04G26710, OBART11G00560, OBART06G19810,
OBART10G13250, OBART04G15110, OBART10G15220, OBART07G22250, OBART01G17460, OBART01G29870, OBART12G03730, OBART02G35330, OBART01G21570, OBART01G10010, OBART07G13080, OBART01G45250, OBART05G24920, OBART02G17990, OBART03G24180, OBART08G21180, OBART05G23020, OBART05G20730, OBART05G19880, OBART03G14570, OBART04G19630, OBART07G17170, OBART03G11310, OBART11G16160, OBART09G01410,
OBART08G14880, OBART04G29840, OBART02G00280, OBART06G10900, OBART06G07420, OBART12G12270, OBART09G10380, OBART01G44010, OBART12G00040, OBART06G11550, OBART06G20750, OBART01G26820, OBART09G10040, OBART06G09510, OBART09G16690, OBART01G40440, OBART04G22090, OBART11G07550, OBART07G16670, OBART11G05990, OBART07G16810, OBART01G25100, OBART04G28570, OBART12G02760, OBART02G03040,
OBART12G11320, OBART11G17040, OBART02G29490, OBART12G00180, OBART06G10540, OBART10G12400, OBART11G14320, OBART07G25240, OBART06G16280, OBART08G14400, OBART11G01810, OBART01G45430, OBART10G08040, OBART07G03780, OBART03G27540, OBART04G05010, OBART03G03250, OBART05G05490, OBART12G07060, OBART11G19230, OBART09G16170, OBART06G22830, OBART08G13340, OBART02G16100, OBART12G15490,
OBART03G16330, OBART04G11810, OBART08G06720, OBART07G01810, OBART01G04170, OBART04G00230, OBART01G31110, OBART04G05410, OBART01G43510, OBART06G22260, OBART05G10500, OBART02G08170, OBART09G13730, OBART03G27250, OBART04G06530, OBART12G17820, OBART07G03610, OBART12G12150, OBART01G30680, OBART12G04230, OBART01G42140, OBART10G06840, OBART01G12270, OBART03G41290, OBART01G18900,
OBART08G20480, OBART04G12230, OBART11G00630, OBART10G08560, OBART07G19580, OBART07G17370, OBART05G07810, OBART01G29560, OBART10G08810, OBART02G37650, OBART06G16320, OBART03G38820, OBART01G22920, OBART01G45060, OBART10G13190, OBART07G14120, OBART07G21380, OBART10G18770, OBART01G02050, OBART03G18510, OBART06G03590, OBART11G15130, OBART05G19170, OBART11G02360, OBART01G20140,
OBART01G22410, OBART03G16270, OBART06G03670, OBART04G13560, OBART10G05610, OBART01G06640, OBART11G22600, OBART05G02970, OBART01G32660, OBART04G04300, OBART01G08170, OBART03G35530, OBART04G02630, OBART08G00240, OBART09G04830, OBART11G19440, OBART11G12940, OBART02G23680, OBART01G40880, OBART06G26110, OBART01G00030, OBART06G01090, OBART06G15920, OBART07G14320, OBART02G18470,
OBART03G37670, OBART01G37590, OBART01G41700, OBART04G05190, OBART07G16430, OBART04G08430, OBART01G20480, OBART01G17040, OBART03G03430, OBART02G16190, EPlOBAG00000000002, OBART05G26020, OBART12G16870, OBART11G15700, OBART02G31240, OBART06G00030, OBART10G11740, OBART07G22770, OBART03G33790, OBART04G05180, OBART10G19000, OBART07G16660, OBART03G06850, OBART10G09230, OBART05G04040,
OBART02G36410, OBART07G18660, OBART04G30630, OBART07G07950, OBART03G27690, OBART05G17830, OBART10G19860, OBART05G00490, OBART09G14330, OBART06G25600, OBART04G12250, OBART01G09580, OBART05G07920, OBART06G08340, OBART06G08530, OBART01G41260, OBART12G00420, OBART09G09080, OBART01G27230, OBART10G13180, OBART01G41450, OBART01G10490, OBART03G21790, OBART06G06950, OBART07G03500,
OBART05G16050, OBART07G18080, OBART03G09630, OBART03G14010, OBART10G16710, OBART03G25270, OBART01G09790, OBART07G05140, OBART06G24730, OBART01G05810, OBART01G35430, OBART12G04700, OBART08G22660, OBART01G45870, OBART05G19120, OBART01G42720, OBART09G00160, OBART08G15000, OBART11G23120, OBART03G27910, OBART08G02140, OBART02G27310, OBART10G14190, OBART12G06470, OBART02G20430,
OBART06G16080, OBART02G15370, OBART03G22210, OBART01G12540, OBART07G03530, OBART02G21600, OBART08G13280, OBART04G16360, EPlOBAG00000001440, OBART01G07750, OBART11G00770, OBART11G07670, OBART02G07380, OBART11G03260, OBART01G11070, OBART04G18440, OBART02G27490, OBART05G22460, OBART10G15890, OBART02G16030, OBART03G22930, OBART09G14220, OBART04G16980, OBART09G10240, OBART06G06770,
OBART01G44380, OBART02G24650, OBART03G17020, OBART05G08860, OBART01G41370, OBART01G09490, OBART04G23120, OBART06G03260, OBART09G09500, OBART05G16680, OBART01G13930, OBART04G26240, OBART01G13820, OBART07G14000, OBART03G37890, OBART12G01650, OBART03G02000, OBART03G02710, OBART11G03310, OBART03G08370, OBART03G25650, OBART11G11140, OBART11G23310, OBART04G09070, OBART03G17890,
OBART01G09180, OBART01G33950, OBART03G15910, OBART08G14410, OBART09G19580, OBART03G13220, OBART11G22040, OBART08G14800, OBART08G17990, OBART03G19440, OBART10G04710, OBART06G14870, OBART01G36200, OBART01G39930, OBART11G20660, OBART03G02060, OBART01G28220, OBART09G11180, OBART02G33320, OBART05G18560, OBART11G23840, OBART09G15560, OBART04G04250, OBART12G06850, OBART09G15000,
OBART11G08560, OBART04G30260, OBART05G06860, OBART02G37450, OBART11G00410, OBART09G02600, EPlOBAG00000000430, OBART01G05740, OBART08G01620, OBART10G13310, OBART04G07400, OBART12G03650, OBART06G07350, OBART05G25560, OBART02G06330, OBART04G20790, OBART03G08620, OBART04G27720, OBART01G37020, OBART01G18790, OBART02G14790, OBART07G07820, OBART02G04980, OBART06G00130, OBART07G03360,
OBART05G02230, OBART01G27960, OBART12G13220, OBART07G25520, OBART04G19320, OBART09G17390, OBART07G08910, OBART04G14580, OBART10G07860, OBART05G27410, OBART06G09860, OBART12G17220, OBART05G03910, OBART01G45660, OBART08G20890, OBART02G21310, OBART03G34080, OBART06G18660, OBART04G20670, OBART07G03770, OBART03G30310, OBART08G20950, OBART07G05250, OBART06G26530, OBART11G07140,
OBART01G34640, OBART12G07270, OBART07G25230, OBART09G10060, OBART04G27070, OBART07G24160, OBART03G06770, OBART04G02780, OBART10G07120, OBART05G04700, OBART01G40910, OBART10G15670, OBART08G16500, OBART09G20390, OBART02G01780, OBART05G10440, OBART07G08410, OBART01G05940, OBART05G26500, OBART05G04060, OBART11G13060, OBART10G07870, OBART06G00420, OBART05G11330, OBART01G20330,
OBART02G07710, OBART08G11570, OBART02G13110, OBART02G16980, OBART08G06680, OBART08G16570, OBART02G04430, OBART02G27970, OBART08G21380, OBART12G16330, OBART06G16120, OBART03G28660, OBART09G14910, OBART02G05260, OBART02G04460, OBART06G27080, OBART02G36890, OBART05G13090, OBART08G03820, OBART02G05600, OBART09G17540, OBART02G14050, OBART02G05050, OBART03G04800, OBART05G02980,
OBART07G05280, OBART02G10170, OBART02G05950, OBART08G12510, OBART12G07310, OBART09G11450, OBART07G00430, OBART07G14860, OBART07G06340, OBART11G10460, OBART06G19780, OBART08G08650, OBART01G23300, OBART05G19530, OBART05G05100, OBART01G05590, OBART02G14180, OBART07G01690, OBART09G12020, OBART05G00980, OBART11G08270, OBART03G00010, OBART01G30240, OBART03G00650, OBART08G18290,
OBART01G30410, OBART04G21100, OBART05G10880, OBART03G10000, OBART03G03780, OBART04G24190, OBART10G18720, OBART03G40750, OBART03G29730, OBART07G01800, OBART05G00880, OBART01G37240, OBART10G02470, OBART10G10590, OBART04G00870, OBART02G30390, OBART11G03170, OBART03G17630, OBART04G29890, OBART07G06170, OBART12G18270, OBART08G23330, OBART11G09170, OBART04G27460, OBART01G01470,
OBART03G36790, OBART08G23380, OBART03G40930, OBART05G15310, OBART11G05630, OBART08G13820, OBART10G16830, OBART10G14450, OBART12G17970, OBART09G00920, OBART03G03210, OBART01G14490, OBART12G15320, OBART04G08610, OBART02G32950, OBART01G02760, OBART07G22270, OBART03G10420, OBART01G00470, OBART04G26030, OBART03G09270, OBART04G12710, OBART04G28650, EPlOBAG00000002322, OBART12G02800,
OBART02G17220, OBART02G20950, OBART12G08410, OBART12G11700, OBART03G07760, OBART09G14290, OBART05G05930, OBART10G18080, OBART09G00130, OBART01G36440, OBART07G17110, OBART04G02930, OBART01G33690, OBART02G12780, OBART06G20930, OBART02G16960, OBART07G06650, OBART04G06680, OBART08G03160, OBART03G26000, OBART12G08570, OBART05G01420, OBART11G20720, OBART06G11720, OBART01G33710,
OBART09G15090, OBART02G20320, OBART07G12510, OBART01G19070, OBART03G10160, OBART12G12080, OBART02G37820, OBART11G21000, OBART10G13370, OBART02G00880, OBART06G19880, OBART05G18040, OBART11G16130, OBART02G12350, OBART02G22390, OBART05G14930, OBART03G02150, OBART03G05060, OBART03G10860, OBART12G18260, OBART03G18540, OBART10G11190, OBART04G16090, OBART02G15790, OBART02G01130,
OBART09G02250, OBART08G17370, OBART05G17910, OBART04G25720, OBART04G02610, OBART10G02110, OBART10G00540, OBART11G03790, OBART11G03220, OBART01G11260, OBART02G21090, OBART02G27210, OBART03G32870, OBART02G38430, OBART04G23490, OBART09G06670, OBART01G21160, OBART04G30190, OBART01G10510, OBART07G01480, OBART01G04860, OBART06G17530, OBART02G01600, OBART06G21780, OBART09G12530,
OBART01G18940, OBART01G22700, OBART04G13380, OBART02G31020, OBART04G19870, OBART11G21570, OBART05G11500, OBART10G18640, OBART02G30720, OBART06G13550, OBART01G05800, OBART02G30760, OBART08G01610, OBART08G23350, OBART07G19500, OBART08G15890, OBART03G31340, OBART04G11450, OBART11G06990, OBART07G05410, OBART01G41080, OBART08G16440, OBART12G18370, OBART02G00550, OBART03G04870,
OBART01G34200, OBART07G12500, OBART10G14250, OBART09G08700, OBART01G42660, OBART02G02910, OBART04G05170, OBART04G16750, OBART11G04000, OBART08G02800, OBART02G18800, OBART12G15520, EPlOBAG00000000404, OBART06G12310, OBART04G17390, OBART11G10780, EPlOBAG00000002539, OBART04G20170, OBART07G16130, OBART03G39290, OBART02G18940, OBART12G05090, OBART06G10220, OBART07G04730, OBART08G20120,
OBART08G18170, OBART07G00130, OBART08G00900, OBART08G10560, OBART04G00160, OBART04G18370, OBART02G05030, OBART06G01440, OBART02G33020, OBART03G26030, OBART07G05990, OBART05G12410, OBART04G25960, OBART09G11040, OBART02G36170, OBART11G07910, OBART10G16820, OBART01G21400, OBART01G41780, OBART03G05520, OBART12G12360, OBART02G31940, OBART03G11320, OBART08G01940, OBART03G18490,
OBART04G20620, OBART05G23740, OBART07G09170, OBART04G04090, OBART05G25030, OBART07G01070, OBART06G12840, OBART10G10220, OBART07G00470, OBART10G12820, OBART04G09260, OBART10G01800, OBART04G14570, OBART11G11050, OBART10G12260, OBART04G15570, OBART01G45480, OBART08G20270, OBART04G10760, OBART11G16340, OBART11G08360, OBART04G10870, OBART01G09760, OBART04G13000, OBART11G03550,
OBART11G04010, OBART06G18640, OBART05G04790, OBART03G10050, OBART09G10160, OBART10G03410, OBART01G44700, OBART09G14310, OBART08G15020, OBART04G07190, OBART06G06480, OBART05G27030, OBART10G16040, OBART11G17520, OBART04G11380, OBART07G20910, OBART02G02240, OBART03G20760, OBART06G12730, OBART06G01340, OBART04G28380, OBART01G34340, OBART02G24730, OBART02G20160, OBART04G06130,
OBART02G01050, OBART01G06720, OBART03G40270, OBART12G19040, OBART10G08340, OBART09G05910, OBART02G25790, OBART02G14090, OBART07G12870, OBART10G00250, OBART10G07220, OBART06G20300, OBART08G16220, OBART02G02510, OBART08G17960, OBART06G18780, OBART11G19380, OBART01G05430, OBART09G01920, OBART04G01120, OBART04G05760, OBART07G04290, OBART03G03110, OBART05G27520, OBART02G35760,
OBART02G22400, OBART08G16690, OBART06G10010, OBART04G27860, OBART06G20870, OBART12G01990, OBART01G29190, OBART01G08900, OBART05G26330, OBART10G07350, OBART04G29140, OBART02G31640, OBART03G38670, OBART09G05300, OBART11G01700, OBART03G32290, OBART06G19150, OBART08G17280, OBART02G08240, OBART01G32850, OBART03G21100, OBART08G07060, OBART02G06210, OBART07G03920, OBART01G19420,
OBART01G16700, OBART03G28010, OBART08G18660, OBART05G05320, OBART04G26920, OBART11G16030, OBART10G12480, OBART05G25460, OBART12G12960, OBART03G01010, OBART08G04710, OBART01G33280, OBART12G04340, OBART04G22250, OBART01G15420, OBART10G08550, OBART02G20970, OBART08G05910, OBART05G26100, OBART03G17140, OBART01G12090, OBART01G07130, OBART01G29540, OBART12G08760, OBART01G18780,
OBART10G11520, OBART05G09150, OBART03G07320, OBART09G07880, OBART03G03400, OBART02G09580, OBART08G21170, OBART07G22480, OBART03G24490, OBART06G13940, OBART08G21020, OBART06G09810, OBART03G33060, OBART01G22380, OBART06G01900, OBART12G03320, OBART04G10030, OBART12G18150, OBART11G02040, OBART05G16890, OBART01G19880, OBART07G23190, OBART01G06630, OBART03G18560, OBART06G14970,
OBART02G18210, OBART03G29830, OBART06G24310, OBART11G15890, OBART05G01950, OBART06G11130, OBART10G14580, OBART04G18970, OBART06G17060, OBART01G29090, OBART07G23430, OBART01G00950, OBART02G14640, OBART03G20330, OBART09G13470, OBART04G23660, OBART01G37840, OBART02G31360, OBART10G02630, OBART06G05870, OBART07G08000, OBART06G22050, OBART02G35430, OBART03G13180, OBART03G41310,
EPlOBAG00000001311, OBART12G14470, OBART01G02230, OBART09G03140, OBART02G13000, OBART12G11030, OBART08G05980, OBART05G21790, OBART10G05170, OBART03G04410, OBART11G19210, OBART05G05820, OBART04G08490, OBART03G11080, OBART07G14010, OBART03G39810, OBART08G19480, OBART07G13780, OBART09G10400, OBART09G00380, OBART06G22780, OBART10G14350, OBART04G27260, OBART07G27200, OBART12G02080,
OBART03G15590, OBART08G07310, OBART03G06530, OBART07G00800, OBART03G08190, OBART12G15040, OBART02G08040, EPlOBAG00000000494, OBART12G19760, OBART04G00560, OBART06G23940, OBART02G13650, OBART10G16350, OBART08G03430, OBART05G11240, OBART06G12350, OBART11G20590, OBART10G00640, OBART03G29600, OBART04G30230, OBART07G02270, OBART08G03000, OBART02G16570, OBART07G17330, OBART06G03030,
OBART05G10340, OBART07G03820, OBART03G36670, OBART02G13580, OBART01G23760, OBART07G08550, OBART06G24890, OBART03G34330, OBART02G14660, OBART01G42440, OBART07G25390, OBART09G13690, OBART08G07090, OBART02G32570, OBART07G03130, OBART01G34960, OBART03G12810, OBART05G22750, OBART11G00670, OBART11G19910, OBART04G09630, OBART12G12230, OBART06G19640, OBART11G04540, OBART02G02870,
OBART09G01270, OBART01G39690, OBART01G45170, OBART04G18080, OBART02G06020, OBART06G16750, OBART12G18810, OBART01G03460, OBART02G00260, OBART01G17220, OBART04G27930, OBART03G30220, OBART07G26760, OBART03G37770, OBART02G38490, OBART01G37660, OBART11G12120, OBART12G20060, OBART07G03840, OBART03G25890, OBART12G15980, OBART07G25900, OBART09G13320, OBART02G06900, OBART02G34140,
OBART01G08740, OBART03G05220, OBART01G27080, OBART11G21690, OBART08G23460, OBART03G38480, OBART01G20950, OBART02G08640, OBART08G05260, OBART04G21790, OBART03G31920, OBART06G16100, OBART11G17840, OBART03G41400, OBART12G14310, OBART04G26940, OBART07G15760, OBART09G20110, OBART03G25530, OBART07G01050, OBART05G21180, OBART01G30140, OBART03G27460, OBART05G24100, OBART11G15960,
OBART03G13360, OBART06G22740, OBART10G15570, OBART06G08010, OBART06G07870, OBART06G14630, OBART07G01760, OBART02G31230, OBART05G03190, OBART06G24840, OBART10G19010, OBART03G12300, OBART12G01060, OBART01G01510, OBART06G23010, OBART09G09050, OBART03G24400, OBART12G03550, OBART03G41760, OBART11G17800, EPlOBAG00000000359, OBART02G01770, OBART02G00390, OBART12G10460, OBART02G11830,
OBART01G09560, OBART09G10260, OBART09G10120, OBART03G28140, OBART04G11700, OBART07G15340, OBART02G09060, OBART03G12350, OBART07G13660, OBART07G13760, OBART11G18850, OBART06G03080, OBART06G09440, OBART05G06670, OBART08G12450, OBART03G40640, OBART02G28730, OBART03G04350, OBART07G27290, OBART03G33780, OBART03G18030, OBART06G09170, OBART03G15510, OBART03G39830, OBART10G01150,
OBART08G18000, OBART07G03180, EPlOBAG00000001497, OBART08G17660, OBART02G03620, OBART04G23150, OBART05G17680, OBART12G16860, OBART03G40620, OBART09G16740, OBART01G17830, OBART12G08360, OBART01G18890, OBART04G11930, OBART07G10930, OBART01G18130, OBART08G00670, OBART01G01230, OBART01G21030, OBART02G35320, OBART07G24630, OBART03G01460, OBART08G07270, OBART01G11060, OBART01G19550,
OBART08G14840, OBART01G35060, OBART12G18320, OBART07G20920, OBART11G08480, OBART10G02010, OBART08G13230, OBART08G09380, OBART03G29790, OBART01G04140, OBART04G01740, OBART03G06860, OBART02G12630, OBART05G27060, OBART11G01370, OBART05G20740, OBART12G05260, OBART08G00270, OBART04G01090, OBART01G45940, OBART02G38030, OBART04G14250, OBART04G06690, OBART03G33450, OBART01G02750,
OBART01G41950, OBART09G16270, OBART02G15840, OBART01G40740, OBART05G06560, OBART03G09810, OBART12G05980, OBART07G19170, OBART01G27530, OBART08G00560, OBART05G04940, OBART02G32710, OBART09G15870, OBART03G18520, OBART04G20550, OBART12G10550, OBART06G24390, OBART06G22520, OBART07G25290, OBART10G08930, OBART08G13240, OBART08G15640, OBART03G24210, OBART02G01720, OBART09G13900,
EPlOBAG00000002506, OBART02G37550, OBART04G15170, OBART03G24510, OBART06G25160, OBART12G01660, OBART09G14890, OBART03G19310, OBART02G34600, OBART11G02930, OBART06G13380, OBART05G11210, OBART10G10030, OBART02G38500, OBART05G24900, OBART10G19440, OBART12G14740, OBART04G02680, OBART01G26270, OBART11G22640, OBART04G28240, OBART11G18030, OBART05G05740, OBART05G21190, OBART02G24370,
OBART03G00270, OBART06G19090, OBART02G26980, OBART01G04310, OBART08G00480, OBART03G14350, OBART12G11210, OBART03G28470, OBART03G29620, OBART03G31410, OBART11G23070, OBART01G16570, OBART05G14850, OBART02G10320, OBART09G18230, OBART01G43950, OBART03G32360, OBART07G06330, OBART03G21680, OBART08G15210, OBART09G13740, OBART08G03760, OBART04G24480, OBART06G16090, OBART02G00770,
OBART05G04680, OBART04G01360, OBART09G18250, OBART06G27540, OBART04G14600, OBART02G28910, OBART07G25210, OBART08G23130, OBART01G14190, OBART04G16270, OBART03G15130, OBART03G36950, OBART08G19090, OBART07G19480, OBART12G03570, OBART01G05200, OBART03G07750, OBART06G00250, EPlOBAG00000002485, OBART02G13350, OBART01G30690, OBART06G19030, OBART08G09510, OBART06G07750, OBART08G08990,
OBART04G05330, OBART01G24160, OBART01G35770, OBART02G12310, OBART09G03270, OBART02G12230, OBART12G18600, OBART03G00160, OBART02G26970, OBART11G02940, OBART10G14650, OBART01G32250, EPlOBAG00000000053, OBART12G05440, OBART07G23550, OBART01G38660, OBART06G17340, OBART12G00980, OBART09G00080, OBART06G06960, OBART05G26300, OBART11G11360, OBART03G19130, OBART12G08990, OBART05G18810,
OBART10G08630, OBART12G07440, OBART12G03530, OBART08G20780, OBART06G20010, OBART01G06410, OBART06G15410, OBART09G14230, OBART01G28150, OBART12G08270, OBART06G01120, OBART09G03920, OBART07G08080, OBART07G02530, OBART02G00830, OBART01G43070, OBART03G39100, OBART08G16150, OBART04G13200, OBART03G13070, OBART05G04000, OBART05G22990, OBART03G14140, OBART04G12670, OBART01G39460,
OBART07G02260, OBART04G15260, OBART05G03790, OBART04G23430, OBART04G10360, OBART05G24820, OBART01G04440, OBART05G25420, OBART04G28250, OBART01G34180, OBART01G01740, OBART03G27860, OBART07G14220, OBART04G25820, OBART03G01650, OBART01G40820, OBART01G01610, OBART05G05300, OBART08G16550, OBART03G34000, OBART04G18560, OBART09G11060, OBART07G23640, OBART01G18950, OBART04G20010,
OBART04G25600, OBART07G27160, OBART11G03410, OBART01G45670, OBART01G25460, OBART01G28080, OBART07G21440, OBART02G35870, OBART09G02760, OBART07G13440, OBART02G00400, OBART12G12190, OBART03G03750, OBART08G17300, OBART03G23980, OBART02G12830, OBART12G08850, OBART06G23290, OBART07G07640, OBART03G07950, OBART05G23480, OBART06G13660, OBART02G07880, EPlOBAG00000000221, OBART05G04370,
OBART01G43560, OBART07G16400, OBART02G30020, OBART10G00090, OBART05G05250, OBART10G18690, OBART11G22050, OBART01G08460, OBART01G41020, OBART05G01190, OBART07G12210, OBART01G09960, OBART06G15290, OBART07G25300, OBART08G16590, OBART12G14270, OBART08G15600, OBART05G02730, OBART10G12510, OBART02G11870, OBART11G14550, OBART07G01870, OBART08G18360, OBART11G14780, OBART08G08780,
OBART03G27820, OBART07G07180, OBART05G04100, OBART03G23530, OBART04G06290, OBART09G17020, OBART10G18580, OBART05G01840, OBART10G09020, OBART11G05510, OBART11G16180, OBART02G14320, OBART02G34700, OBART07G01740, OBART07G27300, OBART04G29600, OBART01G33780, OBART02G28950, OBART10G15320, OBART04G13010, OBART05G04510, OBART03G23140, OBART09G19250, OBART05G04570, OBART01G06730,
OBART07G23030, EPlOBAG00000000246, OBART06G24120, OBART03G29040, OBART03G10440, OBART02G18830, OBART08G05740, OBART07G20660, OBART12G16600, OBART06G03570, OBART04G24520, OBART02G26440, OBART07G20300, OBART01G10780, EPlOBAG00000002210, OBART04G27180, OBART03G25010, OBART04G28550, OBART03G39460, OBART01G35000, OBART02G31930, OBART07G23130, OBART07G20820, OBART04G19490, OBART05G00050,
OBART11G10900, OBART03G30380, OBART06G16410, OBART08G14640, OBART02G02030, OBART03G39680, OBART06G03050, OBART06G02450, OBART05G27700, OBART02G06390, OBART05G27110, OBART08G03010, OBART01G06390, OBART09G15490, OBART11G11880, OBART04G12930, OBART06G01540, OBART01G11480, OBART05G07450, OBART04G14810, OBART02G07660, OBART11G11730, OBART05G23950, OBART01G36310, OBART06G04780,
OBART08G02110, OBART09G00770, OBART08G04780, OBART05G25180, OBART07G03370, OBART07G13960, OBART03G29980, OBART01G17210, OBART01G37000, OBART08G01830, OBART05G26220, OBART07G11460, OBART05G07540, OBART06G11630, OBART05G11410, OBART04G04660, OBART01G06460, OBART04G27590, OBART08G24020, OBART03G18120, OBART10G14970, OBART11G17660, OBART01G18280, OBART08G01440, OBART07G00360,
OBART10G09080, OBART05G01450, OBART01G31410, OBART01G20820, OBART12G02030, OBART06G08440, OBART05G12210, OBART02G28620, OBART07G02240, OBART09G19110, OBART07G10290, OBART12G15550, OBART12G03850, OBART01G43940, OBART10G15610, OBART06G13530, OBART12G16270, OBART04G10920, OBART03G03990, OBART03G13260, OBART01G04450, OBART02G00170, OBART11G18950, OBART07G04080, OBART03G18010,
OBART01G01750, EPlOBAG00000001547, EPlOBAG00000000239, OBART07G13900, OBART02G35170, OBART02G32370, OBART08G03180, OBART05G25680, OBART04G25320, OBART02G11320, OBART12G15270, OBART04G25850, OBART09G19000, OBART08G23120, OBART09G12930, OBART02G02200, OBART01G29230, OBART06G03940, OBART12G02970, OBART03G41610, OBART12G19450, OBART02G18970, OBART02G03780, OBART11G10080, OBART03G29860,
OBART05G19420, OBART05G06500, OBART04G29360, OBART06G05880, OBART04G11500, OBART06G24530, OBART12G08240, OBART08G14430, OBART02G01700, OBART09G16220, OBART01G23210, OBART04G28450, OBART03G35470, OBART01G38860, OBART11G02480, OBART10G12350, OBART04G15160, OBART09G08330, OBART10G15700, OBART10G14830, OBART10G00260, OBART02G15080, OBART02G14570, OBART04G13600, OBART05G04860,
OBART12G09050, OBART10G09980, OBART10G14930, OBART06G12780, OBART11G00730, OBART02G24850, OBART03G15530, OBART09G09190, OBART04G15730, OBART06G23570, OBART05G17060, OBART08G19680, OBART04G20590, OBART10G02450, OBART10G18100, OBART11G04640, OBART06G27190, OBART08G22810, OBART02G06360, OBART04G18030, OBART04G23590, OBART11G21790, OBART08G09790, OBART01G22720, OBART06G17520
